KDO(2)-lipid A biosynthesis in Phaeobacter porticola

Class: Glycolipid biosynthesis. Proteins placed by automatic annotation (unreviewed entries).

Other members. Genes: acpP (PhaeoP97_01804, A0A1L3I544)
